Hydrogen sulfide biosynthesis in Streptosporangium sandarakinum

Class: Sulfur metabolism. Proteins placed by automatic annotation (unreviewed entries).

Sub-pathway: sulfite from sulfate
Step 1 of 3: sulfate adenylyltransferase (EC 2.7.7.4). Genes: cysN (HDA43_005006, A0A852V9L5)
  sulfate + ATP + H(+) = adenosine 5'-phosphosulfate + diphosphate [RHEA:18133]
Step 2 of 3: adenylyl-sulfate kinase (EC 2.7.1.25). Genes: cysC (HDA43_004991, A0A852V3U6)
  adenosine 5'-phosphosulfate + ATP = 3'-phosphoadenylyl sulfate + ADP + H(+) [RHEA:24152]
